Organism: Bos indicus x Bos taurus. Proteins placed by automatic annotation (unreviewed entries).

Member: 3-hydroxyacyl-[acyl-carrier-protein] dehydratase (EC 4.2.1.59); 3-oxoacyl-[acyl-carrier-protein] reductase (EC 1.1.1.100); beta-ketoacyl-[acyl-carrier-protein] synthase I (EC 2.3.1.41); [acyl-carrier-protein] S-malonyltransferase (EC 2.3.1.39); enoyl-[acyl-carrier-protein] reductase (NADPH, Re-specific) (EC 1.3.1.39); enoyl-[acyl-carrier-protein] reductase (EC 1.3.1.104); oleoyl-[acyl-carrier-protein] hydrolase (EC 3.1.2.14); [acyl-carrier-protein] S-acetyltransferase (EC 2.3.1.38). Genes: FASN (A0A4W2C825)
  a (3R)-hydroxyacyl-[ACP] = a (2E)-enoyl-[ACP] + H2O [RHEA:13097]
  (3R)-hydroxydecanoyl-[ACP] = (2E)-decenoyl-[ACP] + H2O [RHEA:41860]
  a (3R)-hydroxyacyl-[ACP] + NADP(+) = a 3-oxoacyl-[ACP] + NADPH + H(+) [RHEA:17397]
  a fatty acyl-[ACP] + malonyl-[ACP] + H(+) = a 3-oxoacyl-[ACP] + holo-[ACP] + CO2 [RHEA:22836]
  holo-[ACP] + malonyl-CoA = malonyl-[ACP] + CoA [RHEA:41792]
  octanoyl-[ACP] + malonyl-[ACP] + H(+) = 3-oxodecanoyl-[ACP] + holo-[ACP] + CO2 [RHEA:41852]
  dodecanoyl-[ACP] + malonyl-[ACP] + H(+) = 3-oxotetradecanoyl-[ACP] + holo-[ACP] + CO2 [RHEA:41884]
  decanoyl-[ACP] + malonyl-[ACP] + H(+) = 3-oxododecanoyl-[ACP] + holo-[ACP] + CO2 [RHEA:41868]
  hexanoyl-[ACP] + malonyl-[ACP] + H(+) = 3-oxooctanoyl-[ACP] + holo-[ACP] + CO2 [RHEA:41836]
  tetradecanoyl-[ACP] + malonyl-[ACP] + H(+) = 3-oxohexadecanoyl-[ACP] + holo-[ACP] + CO2 [RHEA:41900]
  butanoyl-[ACP] + malonyl-[ACP] + H(+) = 3-oxohexanoyl-[ACP] + holo-[ACP] + CO2 [RHEA:41820]
  a 2,3-saturated acyl-[ACP] + NADP(+) = a (2E)-enoyl-[ACP] + NADPH + H(+) [RHEA:22564]
  (3R)-hydroxyhexadecanoyl-[ACP] = (2E)-hexadecenoyl-[ACP] + H2O [RHEA:41908]
  3-oxobutanoyl-[ACP] + NADPH + H(+) = (3R)-hydroxybutanoyl-[ACP] + NADP(+) [RHEA:41804]
  3-oxohexadecanoyl-[ACP] + NADPH + H(+) = (3R)-hydroxyhexadecanoyl-[ACP] + NADP(+) [RHEA:41904]
  (3R)-hydroxyoctanoyl-[ACP] = (2E)-octenoyl-[ACP] + H2O [RHEA:41844]
  (3R)-hydroxydodecanoyl-[ACP] = (2E)-dodecenoyl-[ACP] + H2O [RHEA:41876]
  (2E)-butenoyl-[ACP] + NADPH + H(+) = butanoyl-[ACP] + NADP(+) [RHEA:41812]
  (3R)-hydroxybutanoyl-[ACP] = (2E)-butenoyl-[ACP] + H2O [RHEA:41808]
  3-oxohexanoyl-[ACP] + NADPH + H(+) = (3R)-hydroxyhexanoyl-[ACP] + NADP(+) [RHEA:41824]
  hexadecanoyl-[ACP] + malonyl-[ACP] + H(+) = 3-oxooctadecanoyl-[ACP] + holo-[ACP] + CO2 [RHEA:41916]
  (3R)-hydroxytetradecanoyl-[ACP] = (2E)-tetradecenoyl-[ACP] + H2O [RHEA:41892]
  3-oxooctanoyl-[ACP] + NADPH + H(+) = (3R)-hydroxyoctanoyl-[ACP] + NADP(+) [RHEA:41840]
  (3R)-hydroxyhexanoyl-[ACP] = (2E)-hexenoyl-[ACP] + H2O [RHEA:41828]
  3-oxodecanoyl-[ACP] + NADPH + H(+) = (3R)-hydroxydecanoyl-[ACP] + NADP(+) [RHEA:41856]
  3-oxododecanoyl-[ACP] + NADPH + H(+) = (3R)-hydroxydodecanoyl-[ACP] + NADP(+) [RHEA:41872]
  (2E)-tetradecenoyl-[ACP] + NADPH + H(+) = tetradecanoyl-[ACP] + NADP(+) [RHEA:41896]
  (2E)-decenoyl-[ACP] + NADPH + H(+) = decanoyl-[ACP] + NADP(+) [RHEA:41864]
  (2E)-dodecenoyl-[ACP] + NADPH + H(+) = dodecanoyl-[ACP] + NADP(+) [RHEA:41880]
  acetyl-[ACP] + malonyl-[ACP] + H(+) = 3-oxobutanoyl-[ACP] + holo-[ACP] + CO2 [RHEA:41800]
  3-oxotetradecanoyl-[ACP] + NADPH + H(+) = (3R)-hydroxytetradecanoyl-[ACP] + NADP(+) [RHEA:41888]
  (2E)-octenoyl-[ACP] + NADPH + H(+) = octanoyl-[ACP] + NADP(+) [RHEA:41848]
  (3R)-hydroxyoctadecanoyl-[ACP] = (2E)-octadecenoyl-[ACP] + H2O [RHEA:41924]
  (2E)-hexenoyl-[ACP] + NADPH + H(+) = hexanoyl-[ACP] + NADP(+) [RHEA:41832]
  (2E)-hexadecenoyl-[ACP] + NADPH + H(+) = hexadecanoyl-[ACP] + NADP(+) [RHEA:41912]
  hexadecanoyl-[ACP] + H2O = hexadecanoate + holo-[ACP] + H(+) [RHEA:41932]
  holo-[ACP] + acetyl-CoA = acetyl-[ACP] + CoA [RHEA:41788]
  (2E)-octadecenoyl-[ACP] + NADPH + H(+) = octadecanoyl-[ACP] + NADP(+) [RHEA:41928]
  tetradecanoyl-[ACP] + H2O = tetradecanoate + holo-[ACP] + H(+) [RHEA:30123]
  3-oxooctadecanoyl-[ACP] + NADPH + H(+) = (3R)-hydroxyoctadecanoyl-[ACP] + NADP(+) [RHEA:41920]
Member: 3-hydroxyacyl-[acyl-carrier-protein] dehydratase (EC 4.2.1.59); 3-oxoacyl-[acyl-carrier-protein] reductase (EC 1.1.1.100); beta-ketoacyl-[acyl-carrier-protein] synthase I (EC 2.3.1.41); [acyl-carrier-protein] S-malonyltransferase (EC 2.3.1.39); enoyl-[acyl-carrier-protein] reductase (NADPH, Re-specific) (EC 1.3.1.39); enoyl-[acyl-carrier-protein] reductase (EC 1.3.1.104); oleoyl-[acyl-carrier-protein] hydrolase (EC 3.1.2.14); [acyl-carrier-protein] S-acetyltransferase (EC 2.3.1.38). Genes: FASN (A0A4W2C854)
  a (3R)-hydroxyacyl-[ACP] = a (2E)-enoyl-[ACP] + H2O [RHEA:13097]
  (3R)-hydroxydecanoyl-[ACP] = (2E)-decenoyl-[ACP] + H2O [RHEA:41860]
  a (3R)-hydroxyacyl-[ACP] + NADP(+) = a 3-oxoacyl-[ACP] + NADPH + H(+) [RHEA:17397]
  a fatty acyl-[ACP] + malonyl-[ACP] + H(+) = a 3-oxoacyl-[ACP] + holo-[ACP] + CO2 [RHEA:22836]
  holo-[ACP] + malonyl-CoA = malonyl-[ACP] + CoA [RHEA:41792]
  octanoyl-[ACP] + malonyl-[ACP] + H(+) = 3-oxodecanoyl-[ACP] + holo-[ACP] + CO2 [RHEA:41852]
  tetradecanoyl-[ACP] + malonyl-[ACP] + H(+) = 3-oxohexadecanoyl-[ACP] + holo-[ACP] + CO2 [RHEA:41900]
  dodecanoyl-[ACP] + malonyl-[ACP] + H(+) = 3-oxotetradecanoyl-[ACP] + holo-[ACP] + CO2 [RHEA:41884]
  decanoyl-[ACP] + malonyl-[ACP] + H(+) = 3-oxododecanoyl-[ACP] + holo-[ACP] + CO2 [RHEA:41868]
  hexanoyl-[ACP] + malonyl-[ACP] + H(+) = 3-oxooctanoyl-[ACP] + holo-[ACP] + CO2 [RHEA:41836]
  butanoyl-[ACP] + malonyl-[ACP] + H(+) = 3-oxohexanoyl-[ACP] + holo-[ACP] + CO2 [RHEA:41820]
  a 2,3-saturated acyl-[ACP] + NADP(+) = a (2E)-enoyl-[ACP] + NADPH + H(+) [RHEA:22564]
  (3R)-hydroxyhexadecanoyl-[ACP] = (2E)-hexadecenoyl-[ACP] + H2O [RHEA:41908]
  3-oxohexanoyl-[ACP] + NADPH + H(+) = (3R)-hydroxyhexanoyl-[ACP] + NADP(+) [RHEA:41824]
  hexadecanoyl-[ACP] + malonyl-[ACP] + H(+) = 3-oxooctadecanoyl-[ACP] + holo-[ACP] + CO2 [RHEA:41916]
  (2E)-butenoyl-[ACP] + NADPH + H(+) = butanoyl-[ACP] + NADP(+) [RHEA:41812]
  (3R)-hydroxyoctanoyl-[ACP] = (2E)-octenoyl-[ACP] + H2O [RHEA:41844]
  (3R)-hydroxyhexanoyl-[ACP] = (2E)-hexenoyl-[ACP] + H2O [RHEA:41828]
  3-oxodecanoyl-[ACP] + NADPH + H(+) = (3R)-hydroxydecanoyl-[ACP] + NADP(+) [RHEA:41856]
  3-oxobutanoyl-[ACP] + NADPH + H(+) = (3R)-hydroxybutanoyl-[ACP] + NADP(+) [RHEA:41804]
  3-oxooctanoyl-[ACP] + NADPH + H(+) = (3R)-hydroxyoctanoyl-[ACP] + NADP(+) [RHEA:41840]
  (3R)-hydroxytetradecanoyl-[ACP] = (2E)-tetradecenoyl-[ACP] + H2O [RHEA:41892]
  (3R)-hydroxybutanoyl-[ACP] = (2E)-butenoyl-[ACP] + H2O [RHEA:41808]
  3-oxohexadecanoyl-[ACP] + NADPH + H(+) = (3R)-hydroxyhexadecanoyl-[ACP] + NADP(+) [RHEA:41904]
  (3R)-hydroxydodecanoyl-[ACP] = (2E)-dodecenoyl-[ACP] + H2O [RHEA:41876]
  3-oxododecanoyl-[ACP] + NADPH + H(+) = (3R)-hydroxydodecanoyl-[ACP] + NADP(+) [RHEA:41872]
  (2E)-octadecenoyl-[ACP] + NADPH + H(+) = octadecanoyl-[ACP] + NADP(+) [RHEA:41928]
  (2E)-octenoyl-[ACP] + NADPH + H(+) = octanoyl-[ACP] + NADP(+) [RHEA:41848]
  (3R)-hydroxyoctadecanoyl-[ACP] = (2E)-octadecenoyl-[ACP] + H2O [RHEA:41924]
  (2E)-decenoyl-[ACP] + NADPH + H(+) = decanoyl-[ACP] + NADP(+) [RHEA:41864]
  (2E)-dodecenoyl-[ACP] + NADPH + H(+) = dodecanoyl-[ACP] + NADP(+) [RHEA:41880]
  (2E)-tetradecenoyl-[ACP] + NADPH + H(+) = tetradecanoyl-[ACP] + NADP(+) [RHEA:41896]
  tetradecanoyl-[ACP] + H2O = tetradecanoate + holo-[ACP] + H(+) [RHEA:30123]
  hexadecanoyl-[ACP] + H2O = hexadecanoate + holo-[ACP] + H(+) [RHEA:41932]
  holo-[ACP] + acetyl-CoA = acetyl-[ACP] + CoA [RHEA:41788]
  acetyl-[ACP] + malonyl-[ACP] + H(+) = 3-oxobutanoyl-[ACP] + holo-[ACP] + CO2 [RHEA:41800]
  3-oxotetradecanoyl-[ACP] + NADPH + H(+) = (3R)-hydroxytetradecanoyl-[ACP] + NADP(+) [RHEA:41888]
  (2E)-hexenoyl-[ACP] + NADPH + H(+) = hexanoyl-[ACP] + NADP(+) [RHEA:41832]
  (2E)-hexadecenoyl-[ACP] + NADPH + H(+) = hexadecanoyl-[ACP] + NADP(+) [RHEA:41912]
  3-oxooctadecanoyl-[ACP] + NADPH + H(+) = (3R)-hydroxyoctadecanoyl-[ACP] + NADP(+) [RHEA:41920]
Member: 3-hydroxyacyl-[acyl-carrier-protein] dehydratase (EC 4.2.1.59); 3-oxoacyl-[acyl-carrier-protein] reductase (EC 1.1.1.100); beta-ketoacyl-[acyl-carrier-protein] synthase I (EC 2.3.1.41); [acyl-carrier-protein] S-malonyltransferase (EC 2.3.1.39); enoyl-[acyl-carrier-protein] reductase (NADPH, Re-specific) (EC 1.3.1.39); enoyl-[acyl-carrier-protein] reductase (EC 1.3.1.104); oleoyl-[acyl-carrier-protein] hydrolase (EC 3.1.2.14); [acyl-carrier-protein] S-acetyltransferase (EC 2.3.1.38). Genes: FASN (A0A4W2CRS0)
  a (3R)-hydroxyacyl-[ACP] = a (2E)-enoyl-[ACP] + H2O [RHEA:13097]
  (3R)-hydroxydecanoyl-[ACP] = (2E)-decenoyl-[ACP] + H2O [RHEA:41860]
  a (3R)-hydroxyacyl-[ACP] + NADP(+) = a 3-oxoacyl-[ACP] + NADPH + H(+) [RHEA:17397]
  a fatty acyl-[ACP] + malonyl-[ACP] + H(+) = a 3-oxoacyl-[ACP] + holo-[ACP] + CO2 [RHEA:22836]
  holo-[ACP] + malonyl-CoA = malonyl-[ACP] + CoA [RHEA:41792]
  dodecanoyl-[ACP] + malonyl-[ACP] + H(+) = 3-oxotetradecanoyl-[ACP] + holo-[ACP] + CO2 [RHEA:41884]
  octanoyl-[ACP] + malonyl-[ACP] + H(+) = 3-oxodecanoyl-[ACP] + holo-[ACP] + CO2 [RHEA:41852]
  decanoyl-[ACP] + malonyl-[ACP] + H(+) = 3-oxododecanoyl-[ACP] + holo-[ACP] + CO2 [RHEA:41868]
  hexanoyl-[ACP] + malonyl-[ACP] + H(+) = 3-oxooctanoyl-[ACP] + holo-[ACP] + CO2 [RHEA:41836]
  tetradecanoyl-[ACP] + malonyl-[ACP] + H(+) = 3-oxohexadecanoyl-[ACP] + holo-[ACP] + CO2 [RHEA:41900]
  butanoyl-[ACP] + malonyl-[ACP] + H(+) = 3-oxohexanoyl-[ACP] + holo-[ACP] + CO2 [RHEA:41820]
  a 2,3-saturated acyl-[ACP] + NADP(+) = a (2E)-enoyl-[ACP] + NADPH + H(+) [RHEA:22564]
  (3R)-hydroxyhexadecanoyl-[ACP] = (2E)-hexadecenoyl-[ACP] + H2O [RHEA:41908]
  (3R)-hydroxyoctanoyl-[ACP] = (2E)-octenoyl-[ACP] + H2O [RHEA:41844]
  (3R)-hydroxydodecanoyl-[ACP] = (2E)-dodecenoyl-[ACP] + H2O [RHEA:41876]
  3-oxohexadecanoyl-[ACP] + NADPH + H(+) = (3R)-hydroxyhexadecanoyl-[ACP] + NADP(+) [RHEA:41904]
  (2E)-butenoyl-[ACP] + NADPH + H(+) = butanoyl-[ACP] + NADP(+) [RHEA:41812]
  (3R)-hydroxybutanoyl-[ACP] = (2E)-butenoyl-[ACP] + H2O [RHEA:41808]
  3-oxohexanoyl-[ACP] + NADPH + H(+) = (3R)-hydroxyhexanoyl-[ACP] + NADP(+) [RHEA:41824]
  hexadecanoyl-[ACP] + malonyl-[ACP] + H(+) = 3-oxooctadecanoyl-[ACP] + holo-[ACP] + CO2 [RHEA:41916]
  3-oxobutanoyl-[ACP] + NADPH + H(+) = (3R)-hydroxybutanoyl-[ACP] + NADP(+) [RHEA:41804]
  (3R)-hydroxytetradecanoyl-[ACP] = (2E)-tetradecenoyl-[ACP] + H2O [RHEA:41892]
  3-oxooctanoyl-[ACP] + NADPH + H(+) = (3R)-hydroxyoctanoyl-[ACP] + NADP(+) [RHEA:41840]
  (3R)-hydroxyhexanoyl-[ACP] = (2E)-hexenoyl-[ACP] + H2O [RHEA:41828]
  3-oxodecanoyl-[ACP] + NADPH + H(+) = (3R)-hydroxydecanoyl-[ACP] + NADP(+) [RHEA:41856]
  (2E)-octadecenoyl-[ACP] + NADPH + H(+) = octadecanoyl-[ACP] + NADP(+) [RHEA:41928]
  (2E)-decenoyl-[ACP] + NADPH + H(+) = decanoyl-[ACP] + NADP(+) [RHEA:41864]
  (2E)-dodecenoyl-[ACP] + NADPH + H(+) = dodecanoyl-[ACP] + NADP(+) [RHEA:41880]
  3-oxododecanoyl-[ACP] + NADPH + H(+) = (3R)-hydroxydodecanoyl-[ACP] + NADP(+) [RHEA:41872]
  (2E)-tetradecenoyl-[ACP] + NADPH + H(+) = tetradecanoyl-[ACP] + NADP(+) [RHEA:41896]
  acetyl-[ACP] + malonyl-[ACP] + H(+) = 3-oxobutanoyl-[ACP] + holo-[ACP] + CO2 [RHEA:41800]
  3-oxotetradecanoyl-[ACP] + NADPH + H(+) = (3R)-hydroxytetradecanoyl-[ACP] + NADP(+) [RHEA:41888]
  tetradecanoyl-[ACP] + H2O = tetradecanoate + holo-[ACP] + H(+) [RHEA:30123]
  (2E)-hexenoyl-[ACP] + NADPH + H(+) = hexanoyl-[ACP] + NADP(+) [RHEA:41832]
  (2E)-hexadecenoyl-[ACP] + NADPH + H(+) = hexadecanoyl-[ACP] + NADP(+) [RHEA:41912]
  holo-[ACP] + acetyl-CoA = acetyl-[ACP] + CoA [RHEA:41788]
  hexadecanoyl-[ACP] + H2O = hexadecanoate + holo-[ACP] + H(+) [RHEA:41932]
  3-oxooctadecanoyl-[ACP] + NADPH + H(+) = (3R)-hydroxyoctadecanoyl-[ACP] + NADP(+) [RHEA:41920]
  (2E)-octenoyl-[ACP] + NADPH + H(+) = octanoyl-[ACP] + NADP(+) [RHEA:41848]
  (3R)-hydroxyoctadecanoyl-[ACP] = (2E)-octadecenoyl-[ACP] + H2O [RHEA:41924]
Member: 3-hydroxyacyl-[acyl-carrier-protein] dehydratase (EC 4.2.1.59); 3-oxoacyl-[acyl-carrier-protein] reductase (EC 1.1.1.100); beta-ketoacyl-[acyl-carrier-protein] synthase I (EC 2.3.1.41); [acyl-carrier-protein] S-malonyltransferase (EC 2.3.1.39); enoyl-[acyl-carrier-protein] reductase (NADPH, Re-specific) (EC 1.3.1.39); enoyl-[acyl-carrier-protein] reductase (EC 1.3.1.104); oleoyl-[acyl-carrier-protein] hydrolase (EC 3.1.2.14); [acyl-carrier-protein] S-acetyltransferase (EC 2.3.1.38). Genes: FASN (A0A4W2EHY5)
  a (3R)-hydroxyacyl-[ACP] = a (2E)-enoyl-[ACP] + H2O [RHEA:13097]
  (3R)-hydroxydecanoyl-[ACP] = (2E)-decenoyl-[ACP] + H2O [RHEA:41860]
  a (3R)-hydroxyacyl-[ACP] + NADP(+) = a 3-oxoacyl-[ACP] + NADPH + H(+) [RHEA:17397]
  a fatty acyl-[ACP] + malonyl-[ACP] + H(+) = a 3-oxoacyl-[ACP] + holo-[ACP] + CO2 [RHEA:22836]
  holo-[ACP] + malonyl-CoA = malonyl-[ACP] + CoA [RHEA:41792]
  dodecanoyl-[ACP] + malonyl-[ACP] + H(+) = 3-oxotetradecanoyl-[ACP] + holo-[ACP] + CO2 [RHEA:41884]
  octanoyl-[ACP] + malonyl-[ACP] + H(+) = 3-oxodecanoyl-[ACP] + holo-[ACP] + CO2 [RHEA:41852]
  tetradecanoyl-[ACP] + malonyl-[ACP] + H(+) = 3-oxohexadecanoyl-[ACP] + holo-[ACP] + CO2 [RHEA:41900]
  decanoyl-[ACP] + malonyl-[ACP] + H(+) = 3-oxododecanoyl-[ACP] + holo-[ACP] + CO2 [RHEA:41868]
  hexanoyl-[ACP] + malonyl-[ACP] + H(+) = 3-oxooctanoyl-[ACP] + holo-[ACP] + CO2 [RHEA:41836]
  butanoyl-[ACP] + malonyl-[ACP] + H(+) = 3-oxohexanoyl-[ACP] + holo-[ACP] + CO2 [RHEA:41820]
  a 2,3-saturated acyl-[ACP] + NADP(+) = a (2E)-enoyl-[ACP] + NADPH + H(+) [RHEA:22564]
  (3R)-hydroxyhexadecanoyl-[ACP] = (2E)-hexadecenoyl-[ACP] + H2O [RHEA:41908]
  (2E)-butenoyl-[ACP] + NADPH + H(+) = butanoyl-[ACP] + NADP(+) [RHEA:41812]
  (3R)-hydroxybutanoyl-[ACP] = (2E)-butenoyl-[ACP] + H2O [RHEA:41808]
  (3R)-hydroxydodecanoyl-[ACP] = (2E)-dodecenoyl-[ACP] + H2O [RHEA:41876]
  3-oxobutanoyl-[ACP] + NADPH + H(+) = (3R)-hydroxybutanoyl-[ACP] + NADP(+) [RHEA:41804]
  3-oxohexadecanoyl-[ACP] + NADPH + H(+) = (3R)-hydroxyhexadecanoyl-[ACP] + NADP(+) [RHEA:41904]
  (3R)-hydroxytetradecanoyl-[ACP] = (2E)-tetradecenoyl-[ACP] + H2O [RHEA:41892]
  3-oxooctanoyl-[ACP] + NADPH + H(+) = (3R)-hydroxyoctanoyl-[ACP] + NADP(+) [RHEA:41840]
  (3R)-hydroxyhexanoyl-[ACP] = (2E)-hexenoyl-[ACP] + H2O [RHEA:41828]
  3-oxodecanoyl-[ACP] + NADPH + H(+) = (3R)-hydroxydecanoyl-[ACP] + NADP(+) [RHEA:41856]
  3-oxohexanoyl-[ACP] + NADPH + H(+) = (3R)-hydroxyhexanoyl-[ACP] + NADP(+) [RHEA:41824]
  hexadecanoyl-[ACP] + malonyl-[ACP] + H(+) = 3-oxooctadecanoyl-[ACP] + holo-[ACP] + CO2 [RHEA:41916]
  (3R)-hydroxyoctanoyl-[ACP] = (2E)-octenoyl-[ACP] + H2O [RHEA:41844]
  acetyl-[ACP] + malonyl-[ACP] + H(+) = 3-oxobutanoyl-[ACP] + holo-[ACP] + CO2 [RHEA:41800]
  3-oxotetradecanoyl-[ACP] + NADPH + H(+) = (3R)-hydroxytetradecanoyl-[ACP] + NADP(+) [RHEA:41888]
  (2E)-octenoyl-[ACP] + NADPH + H(+) = octanoyl-[ACP] + NADP(+) [RHEA:41848]
  (3R)-hydroxyoctadecanoyl-[ACP] = (2E)-octadecenoyl-[ACP] + H2O [RHEA:41924]
  3-oxododecanoyl-[ACP] + NADPH + H(+) = (3R)-hydroxydodecanoyl-[ACP] + NADP(+) [RHEA:41872]
  (2E)-tetradecenoyl-[ACP] + NADPH + H(+) = tetradecanoyl-[ACP] + NADP(+) [RHEA:41896]
  tetradecanoyl-[ACP] + H2O = tetradecanoate + holo-[ACP] + H(+) [RHEA:30123]
  (2E)-octadecenoyl-[ACP] + NADPH + H(+) = octadecanoyl-[ACP] + NADP(+) [RHEA:41928]
  (2E)-decenoyl-[ACP] + NADPH + H(+) = decanoyl-[ACP] + NADP(+) [RHEA:41864]
  (2E)-dodecenoyl-[ACP] + NADPH + H(+) = dodecanoyl-[ACP] + NADP(+) [RHEA:41880]
  3-oxooctadecanoyl-[ACP] + NADPH + H(+) = (3R)-hydroxyoctadecanoyl-[ACP] + NADP(+) [RHEA:41920]
  (2E)-hexenoyl-[ACP] + NADPH + H(+) = hexanoyl-[ACP] + NADP(+) [RHEA:41832]
  (2E)-hexadecenoyl-[ACP] + NADPH + H(+) = hexadecanoyl-[ACP] + NADP(+) [RHEA:41912]
  holo-[ACP] + acetyl-CoA = acetyl-[ACP] + CoA [RHEA:41788]
  hexadecanoyl-[ACP] + H2O = hexadecanoate + holo-[ACP] + H(+) [RHEA:41932]
Member: beta-ketoacyl-[acyl-carrier-protein] synthase I (EC 2.3.1.41). Genes: OXSM (A0A4W2C4K8)
  a fatty acyl-[ACP] + malonyl-[ACP] + H(+) = a 3-oxoacyl-[ACP] + holo-[ACP] + CO2 [RHEA:22836]
  octanoyl-[ACP] + malonyl-[ACP] + H(+) = 3-oxodecanoyl-[ACP] + holo-[ACP] + CO2 [RHEA:41852]
  tetradecanoyl-[ACP] + malonyl-[ACP] + H(+) = 3-oxohexadecanoyl-[ACP] + holo-[ACP] + CO2 [RHEA:41900]
  dodecanoyl-[ACP] + malonyl-[ACP] + H(+) = 3-oxotetradecanoyl-[ACP] + holo-[ACP] + CO2 [RHEA:41884]
  hexanoyl-[ACP] + malonyl-[ACP] + H(+) = 3-oxooctanoyl-[ACP] + holo-[ACP] + CO2 [RHEA:41836]
  decanoyl-[ACP] + malonyl-[ACP] + H(+) = 3-oxododecanoyl-[ACP] + holo-[ACP] + CO2 [RHEA:41868]
  butanoyl-[ACP] + malonyl-[ACP] + H(+) = 3-oxohexanoyl-[ACP] + holo-[ACP] + CO2 [RHEA:41820]
Member: very-long-chain 3-oxoacyl-CoA synthase (EC 2.3.1.199). Genes: ELOVL1 (A0A4W2DA83), ELOVL7 (A0A4W2FSW6)
  a very-long-chain acyl-CoA + malonyl-CoA + H(+) = a very-long-chain 3-oxoacyl-CoA + CO2 + CoA [RHEA:32727]
Member: very-long-chain 3-oxoacyl-CoA synthase (EC 2.3.1.199). Genes: ELOVL6 (A0A4W2H030)
  a very-long-chain acyl-CoA + malonyl-CoA + H(+) = a very-long-chain 3-oxoacyl-CoA + CO2 + CoA [RHEA:32727]
  hexadecanoyl-CoA + malonyl-CoA + H(+) = 3-oxooctadecanoyl-CoA + CO2 + CoA [RHEA:35315]
  (9Z)-octadecenoyl-CoA + malonyl-CoA + H(+) = 3-oxo-(11Z)-eicosenoyl-CoA + CO2 + CoA [RHEA:36511]
  (9Z,12Z,15Z)-octadecatrienoyl-CoA + malonyl-CoA + H(+) = (11Z,14Z,17Z)-3-oxoeicosatrienoyl-CoA + CO2 + CoA [RHEA:36523]
  (9Z,12Z)-octadecadienoyl-CoA + malonyl-CoA + H(+) = (11Z,14Z)-3-oxoicosa-11,14-dienoyl-CoA + CO2 + CoA [RHEA:36503]
  (9Z)-hexadecenoyl-CoA + malonyl-CoA + H(+) = 3-oxo-(11Z)-octadecenoyl-CoA + CO2 + CoA [RHEA:39675]
  dodecanoyl-CoA + malonyl-CoA + H(+) = 3-oxotetradecanoyl-CoA + CO2 + CoA [RHEA:60140]
  tetradecanoyl-CoA + malonyl-CoA + H(+) = 3-oxohexadecanoyl-CoA + CO2 + CoA [RHEA:39167]
Member: [acyl-carrier-protein] S-malonyltransferase (EC 2.3.1.39). Genes: ENSBIXG00000000974.1 (A0A4W2C1F2)
  holo-[ACP] + malonyl-CoA = malonyl-[ACP] + CoA [RHEA:41792]
Member: very-long-chain (3R)-3-hydroxyacyl-CoA dehydratase (EC 4.2.1.134). Genes: HACD4 (A0A4W2DGB7), HACD1 (A0A4W2EFB7), ENSBIXG00000022491.1 (A0A4W2EPE0), HACD3 (A0A4W2F7F6)
  a very-long-chain (3R)-3-hydroxyacyl-CoA = a very-long-chain (2E)-enoyl-CoA + H2O [RHEA:45812]
  (3R)-hydroxyhexadecanoyl-CoA = (2E)-hexadecenoyl-CoA + H2O [RHEA:39159]

Pathway: fatty acid biosynthesis (lipid metabolism) in Bos indicus x Bos taurus.
